Phosphonate and phosphinate metabolism - Rahnella aquatilis CIP 78.65 = ATCC 33071
KEGG pathway raq00440
Organism: Rahnella aquatilis CIP 78.65 = ATCC 33071 (Prokaryotes > Bacteria > Enterobacteria > Rahnella)
Derived from the reference map by orthology, which does not show that the pathway is active here.
Class: Metabolism > Metabolism of other amino acids

[Reactions]
* Methylphosphonate => alpha-D-Ribose 1-methylphosphonate 5-triphosphate. ATP + Methylphosphonate <=> alpha-D-Ribose 1-methylphosphonate 5-triphosphate + Adenine (R10185, EC 2.7.8.37). Catalysed by alpha-D-ribose 1-methylphosphonate 5-triphosphate synthase subunit PhnL: Rahaq2_0538; alpha-D-ribose 1-methylphosphonate 5-triphosphate synthase subunit PhnI: Rahaq2_0541; alpha-D-ribose 1-methylphosphonate 5-triphosphate synthase subunit PhnH: Rahaq2_0542; alpha-D-ribose 1-methylphosphonate 5-triphosphate synthase subunit PhnG: Rahaq2_0543.
* alpha-D-Ribose 1-methylphosphonate 5-triphosphate => alpha-D-Ribose 1-methylphosphonate 5-phosphate. alpha-D-Ribose 1-methylphosphonate 5-triphosphate + H2O <=> alpha-D-Ribose 1-methylphosphonate 5-phosphate + Diphosphate (R10186, EC 3.6.1.63). Catalysed by alpha-D-ribose 1-methylphosphonate 5-triphosphate diphosphatase: Rahaq2_0537.
* alpha-D-Ribose 1-methylphosphonate 5-phosphate => Methane + alpha-D-Ribose 1,2-cyclic phosphate 5-phosphate. alpha-D-Ribose 1-methylphosphonate 5-phosphate + S-Adenosyl-L-methionine + Reduced acceptor <=> alpha-D-Ribose 1,2-cyclic phosphate 5-phosphate + Methane + L-Methionine + 5'-Deoxyadenosine + Acceptor (R10204, EC 4.7.1.1). Catalysed by alpha-D-ribose 1-methylphosphonate 5-phosphate C-P lyase: Rahaq2_0540.
